A KEGG organism pathway
Organism: Brasilonema sennae (Prokaryotes > Bacteria > Cyanobacteriota > Brasilonema)
Genes are placed on KEGG's reference pathway by orthology. The organism may not use every step.
Only part of this genome's gene assignments is listed here.

Reactions:
L-Glutamine => Carbamoyl phosphate. 2 ATP + L-Glutamine + HCO3- + H2O <=> 2 ADP + Orthophosphate + L-Glutamate + Carbamoyl phosphate (R00575, EC 6.3.5.5). Catalysed by carbamoyl-phosphate synthase large subunit: carB (DP114_07710).
Orotate + 5-Phospho-alpha-D-ribose 1-diphosphate <=> Orotidine 5'-phosphate. Orotidine 5'-phosphate + Diphosphate <=> Orotate + 5-Phospho-alpha-D-ribose 1-diphosphate (R01870, EC 2.4.2.10). Catalysed by uridine monophosphate synthetase: DP114_29180.
Orotidine 5'-phosphate => UMP. Orotidine 5'-phosphate <=> UMP + CO2 (R00965, EC 4.1.1.23). Catalysed by uridine monophosphate synthetase: DP114_29180.
dTMP => dTDP. ATP + dTMP <=> ADP + dTDP (R02094, EC 2.7.4.9). Catalysed by dTMP kinase: DP114_17685.
Uracil => UMP. UMP + Diphosphate <=> Uracil + 5-Phospho-alpha-D-ribose 1-diphosphate (R00966, EC 2.4.2.9). Catalysed by uracil phosphoribosyltransferase: DP114_26600; pyrimidine operon attenuation protein / uracil phosphoribosyltransferase: DP114_27080.
UMP => Uridine. UMP + H2O <=> Uridine + Orthophosphate (R00963, EC 3.1.3.5). Catalysed by 5'/3'-nucleotidase: DP114_30815.
dUMP => dUDP. ATP + dUMP <=> ADP + dUDP (R02098, EC 2.7.4.9). Catalysed by dTMP kinase: DP114_17685.
dUMP => Deoxyuridine. dUMP + H2O <=> Deoxyuridine + Orthophosphate (R02102, EC 3.1.3.5). Catalysed by 5'/3'-nucleotidase: DP114_30815.
dTMP => Thymidine. dTMP + H2O <=> Thymidine + Orthophosphate (R01569, EC 3.1.3.5). Catalysed by 5'/3'-nucleotidase: DP114_30815.
Cytosine => Uracil. Cytosine + H2O <=> Uracil + Ammonia (R00974, EC 3.5.4.1). Catalysed by cytosine/creatinine deaminase: DP114_23535.
CMP => Cytidine. CMP + H2O <=> Cytidine + Orthophosphate (R00511, EC 3.1.3.5). Catalysed by 5'/3'-nucleotidase: DP114_30815.
dCMP => Deoxycytidine. dCMP + H2O <=> Deoxycytidine + Orthophosphate (R01664, EC 3.1.3.5). Catalysed by 5'/3'-nucleotidase: DP114_30815.
5-Methylcytosine => Thymine. 5-Methylcytosine + H2O <=> Thymine + Ammonia (R01411, EC 3.5.4.1). Catalysed by cytosine/creatinine deaminase: DP114_23535.
3'-UMP => Uridine. 3'-UMP + H2O <=> Uridine + Orthophosphate (R01877, EC 3.1.3.6). Catalysed by 5'/3'-nucleotidase: DP114_30815.
3'-CMP => Cytidine. 3'-CMP + H2O <=> Cytidine + Orthophosphate (R02370, EC 3.1.3.6). Catalysed by 5'/3'-nucleotidase: DP114_30815.

The pathway described above: Pyrimidine metabolism - Brasilonema sennae
KEGG pathway bsen00240
Class: Metabolism > Nucleotide metabolism
